Organism: Mus musculus (translated from human by orthology)
Evidence: text mining, prediction, high-throughput screens or automatic expansion of pathway diagrams; not curated as such by hand

Text-mined or predicted regulation:
Sp1 induces transcription of [this gene product] [ExTRI, GEREDB; PMID 17927842, 19115260]
Ahr induces transcription of [this gene product] [ExTRI; PMID 8647842]
Cebpg (CCAAT/enhancer-binding protein gamma) induces transcription of [this gene product] [ExTRI; PMID 10534126]
Gli2 (Transcription activator GLI2) represses transcription of [this gene product] [TFactS, DoRothEA confidence D; PMID 14691458]
Maz induces transcription of [this gene product] [ExTRI, GEREDB; PMID 17927842]
Nfatc2 (Nuclear factor of activated T-cells, cytoplasmic 2) induces transcription of [this gene product] [ExTRI; PMID 8999843]
Zfp362 induces transcription of [this gene product] [ExTRI; PMID 19115260]
Transcription factors without a cited paper, each regulates transcription of [this gene product]: Ctcf, Ets1, Foxa1, Foxp1, Gata3, Stat1 [PAZAR, DoRothEA confidence D]

Target: Ear6
Identifier: Q923L7